# Glyoxylate and dicarboxylate metabolism - Streptococcus equi subsp. zooepidemicus H70
KEGG pathway seq00630
Organism: Streptococcus equi subsp. zooepidemicus H70 (Prokaryotes > Bacteria > Bacilli > Streptococcus)
Derived from the reference map by orthology, which does not show that the pathway is active here.
Class: Metabolism > Carbohydrate metabolism

Reactions:
- Acetyl-CoA => Acetoacetyl-CoA. 2 Acetyl-CoA <=> CoA + Acetoacetyl-CoA (R00238, EC 2.3.1.9). Catalysed by acetyl-CoA C-acetyltransferase: SZO_05190, SZO_05710.
- 2-Phosphoglycolate => Glycolate. 2-Phosphoglycolate + H2O <=> Glycolate + Orthophosphate (R01334, EC 3.1.3.18). Catalysed by phosphoglycolate phosphatase: SZO_19170.
- Glycine => L-Serine. 5,10-Methylenetetrahydrofolate + Glycine + H2O <=> Tetrahydrofolate + L-Serine (R00945, EC 2.1.2.1). Catalysed by glycine hydroxymethyltransferase: SZO_09380.
- Glycine => Ammonia. Glycine + Tetrahydrofolate + NAD+ <=> 5,10-Methylenetetrahydrofolate + Ammonia + CO2 + NADH + H+ (R01221, EC 1.4.1.27). Catalysed by dihydrolipoyl dehydrogenase: SZO_07420.
- L-Glutamate => L-Glutamine. ATP + L-Glutamate + Ammonia <=> ADP + Orthophosphate + L-Glutamine (R00253, EC 6.3.1.2). Catalysed by glutamine synthetase: SZO_16830.
- 4-Hydroxy-2-oxoglutarate <=> Pyruvate + Glyoxylate (R00470, EC 4.1.3.42). Catalysed by 2-dehydro-3-deoxyphosphogluconate aldolase / (4S)-4-hydroxy-2-oxoglutarate aldolase: SZO_06670, SZO_13130.
